Acinetobacter baumannii MS14413
===============================

Carbohydrate-active enzymes of this genome, by CAZy family (locus or protein name [GenBank protein]).
Taxonomy ID: 470
Lineage: cellular organisms; Bacteria; Pseudomonadati; Pseudomonadota; Gammaproteobacteria; Moraxellales; Moraxellaceae; Acinetobacter; Acinetobacter calcoaceticus/baumannii complex
Glycoside Hydrolases (GH) in 20 proteins; GlycosylTransferases (GT) in 23 proteins; Carbohydrate Esterases (CE) in 3 proteins; Carbohydrate-Binding Modules (CBM) in 5 proteins

GH3 (1): MS14413_02342 [QKK77148.1]
GH23 (5): MS14413_01265 [QKK76118.1]; MS14413_00932 [QKK75808.1]; MS14413_03069 [QKK77858.1]; MS14413_02013 [QKK76829.1]; MS14413_00929 [QKK75805.1]
GH23+CBM50+CBM50+CBM50+CBM50+CBM50+CBM50+CBM50+CBM50 (1): MS14413_03100 [QKK77889.1]
GH24 (1): MS14413_03077 [QKK77866.1]
GH25 (1): MS14413_02022 [QKK76838.1]
GH103 (2): MS14413_01763 [QKK76599.1]; MS14413_00546 [QKK75428.1]
GH108 (5): MS14413_03373 [QKK78160.1]; MS14413_00587 [QKK75466.1]; MS14413_03020 [QKK77810.1]; MS14413_00350 [QKK75240.1]; MS14413_00338 (fragment) [QKK75228.1]
GHnc (3): MS14413_00597 [QKK75476.1]; MS14413_00838 [QKK75715.1]; MS14413_00547 [QKK75429.1]
GT2 (7): MS14413_00457 [QKK75344.1]; MS14413_02362 [QKK77168.1]; MS14413_03180 [QKK77967.1]; MS14413_02854 [QKK77644.1]; MS14413_00797 [QKK75675.1]; MS14413_01187 [QKK76051.1]; MS14413_00898 [QKK75775.1]
GT4 (6): MS14413_01887 (fragment) [QKK76710.1]; MS14413_01840 [QKK76671.1]; MS14413_01186 [QKK76050.1]; MS14413_02280 [QKK77086.1]; MS14413_01836 [QKK76667.1]; MS14413_02344 [QKK77150.1]
GT19 (1): MS14413_03822 [QKK78607.1]
GT20 (1): MS14413_02614 [QKK77411.1]
GT25 (1): MS14413_01184 [QKK76048.1]
GT28 (1): MS14413_01598 (MurG) [QKK76439.1]
GT30 (1): MS14413_01573 [QKK76414.1]
GT51 (3): MS14413_02904 [QKK77694.1]; MS14413_00511 [QKK75394.1]; MS14413_01444 [QKK76293.1]
GT119 (2): MS14413_00545 [QKK75427.1]; MS14413_02097 [QKK76913.1]
CE4 (1): MS14413_01612 [QKK76453.1]
CE4+GH153 (1): MS14413_02853 [QKK77643.1]
CE11 (1): MS14413_01592 [QKK76433.1]
CBM50 (4): MS14413_01999 [QKK76820.1]; MS14413_02631 [QKK77428.1]; MS14413_00741 [QKK75619.1]; MS14413_01625 [QKK76466.1]